# Phytohormone action > cytokinin > conjugation and degradation > cytokinin dehydrogenase

Organism: Oryza sativa ssp. indica
Source: MapMan bin assignment (PLAZA 5.0)

Genes assigned to this bin (11):
OsR498G0816251800.01, OsR498G0100297400.01, OsR498G1018934100.01, OsR498G0100344200.01, OsR498G0203231500.01, OsR498G0510705500.01, OsR498G0408923500.01, OsR498G0203232100.01, OsR498G0612807200.01, OsR498G0102671700.01, OsR498G0102083800.01

Identifier: 11.4.3.2
Parent bin: Phytohormone action > cytokinin > conjugation and degradation
